One subsystem of EMBL GEMs Ornithinibacillus californiensis DSM 16628, a genome-scale metabolic model of Ornithinibacillus californiensis DSM 16628: 17 reactions and 14 genes.
The model file names no subsystems; reactions are grouped by the subsystem or pathway that their identifiers have in BiGG, VMH, KEGG or MetaCyc, so a group may be only a fragment of its pathway.

- Acetyl-CoA + H2O + 2,3,4,5-Tetrahydrodipicolinate → CoA + N Acetyl L 2 amino 6 oxopimelate in the cytosol. Tetrahydrodipicolinate acetyltransferase (EC 2.3.1.-, 2.3.1.89), encoded by WP_047982958.1.
- L-Glutamate + N Acetyl L 2 amino 6 oxopimelate → 2-Oxoglutarate + N6 Acetyl LL 2 6 diaminopimelate in the cytosol. Acetyl L L diaminopimelate aminotransferase, encoded by WP_047982966.1.
- H2O + N6 Acetyl LL 2 6 diaminopimelate ⇌ LL-2,6-Diaminoheptanedioate + Acetate in the cytosol. N6 acetyl LL 2 6 diaminoheptanedioate amidohydrolase, encoded by WP_047982957.1.
- 2-Oxoglutarate + L Ornithine → L-Glutamate + L-Glutamate 5-semialdehyde in the cytosol. Ornithine transaminase (EC 2.6.1.13), encoded by WP_047986182.1.
- L-Glutamate + 3-(Imidazol-4-yl)-2-oxopropyl phosphate → 2-Oxoglutarate + H+ + L-Histidinol phosphate in the cytosol. Histidinol phosphate transaminase (EC 2.6.1.9), encoded by WP_047983147.1 or WP_047983325.1.
- L-Arginine + H2O → Urea + L Ornithine in the cytosol. Arginase (EC 3.5.3.1), encoded by WP_047986599.1.
- D-Alanyl-D-alanine + H2O → 2 D-Alanine in the extracellular space. D alanyl aminopeptidase (EC 3.4.13.22), encoded by WP_047983776.1.
- (R)-2,3-Dihydroxy-3-methylpentanoate → H2O + R 2 Oxo 3 methylpentanoate in the cytosol. Dihydroxy acid dehydratase  2 3 dihydroxy 3 methylpentanoate, no gene assigned.
- H2O + L-Isoleucine + NAD+ ⇌ H+ + NADH + Ammonium + R 2 Oxo 3 methylpentanoate in the cytosol. Isoleucine dehydrogenase (EC 1.4.1.20, 1.4.1.9), encoded by WP_047985392.1.
- H2O + 4-Imidazolone-5-propanoate → N-Formimidoyl-L-glutamate in the cytosol. Imidazolonepropionase (EC 3.5.2, 3.5.2.7), encoded by WP_084710633.1.
- H2O + N-Formimidoyl-L-glutamate → L-Glutamate + Formamide in the cytosol. Formimidoylglutamase (EC 3.5.3.8), encoded by WP_047983851.1.
- CoA + NAD+ + S Methylmalonate semialdehyde → CO2 + NADH + Propanoyl-CoA in the cytosol. Methylmalonate semialdehyde dehydrogenase  acylating, no gene assigned.
- H+ + H2O + 1-(5-Phosphoribosyl)-AMP → 1-(5-Phosphoribosyl)-5-[(5-phosphoribosylamino)methylideneamino]imidazole-4-carboxamide in the cytosol. Phosphoribosyl AMP cyclohydrolase (EC 3.5.4.19), encoded by WP_047983144.1.
- O-Succinyl-L-homoserine + Methanethiol → H+ + L-Methionine + Succinate in the cytosol. O succinylhomoserine lyase  methanethiol (EC 4.2.99.9), no gene assigned.
- Hydrogen peroxide + L-Methionine → H2O + L Methionine S oxide in the cytosol. L methionine S oxide reductase  H2O2, encoded by WP_047985258.1.
- Reduced thioredoxin + L Methionine S oxide → H2O + L-Methionine + Oxidized thioredoxin in the cytosol. L methionine S oxide reductase  trdrd (EC 1.8.4.13, 1.8.4.14), encoded by WP_047985258.1.
- L-Cysteine + H2O → H+ + Hydrogen sulfide + Ammonium + Pyruvate in the cytosol. Tryptophanase  L cysteine (EC 4.4.1.1, 4.4.1.28, 4.4.1.8), encoded by WP_047982885.1.

Genes: WP_047982957.1, WP_047982958.1, WP_047982966.1, WP_047986599.1, WP_047983776.1, WP_047983851.1, WP_047983147.1, WP_047983325.1, WP_047985392.1, WP_084710633.1, WP_047985258.1, WP_047986182.1, WP_047983144.1, WP_047982885.1

Subsystem: Amino acids and related molecules